A KEGG organism pathway
Organism: Rhizobium esperanzae (Prokaryotes > Bacteria > Alphaproteobacteria > Rhizobium)
The steps and any description are KEGG's general ones. This genome's genes are matched to them by orthology.

Interactions and regulation (reference wiring, genes placed by orthology):
AMJ99_CH01413 [pleC]/AMJ99_CH02578 [pleC] activates pleD by phosphorylation.
AMJ99_CH01413 [pleC]/AMJ99_CH02578 [pleC] inhibits divK by dephosphorylation.
AMJ99_CH01413 [pleC]/AMJ99_CH02578 [pleC] binds AMJ99_CH01373 [divJ].
divK inhibits AMJ99_CH02461 [cckA].
AMJ99_CH02461 [cckA] activates AMJ99_CH03579 [chpT] by phosphorylation.
AMJ99_CH03579 [chpT] activates ctrA by phosphorylation.
AMJ99_CH03579 [chpT] inhibits AMJ99_CH03851 [cpdR]/AMJ99_CH04074 [cpdR] by phosphorylation.
ctrA induces expression of divK, ftsQ, ftsZ-1/ftsZ-2, ftsA, ftsW, murG, ccrM, AMJ99_CH00207 [flp]/AMJ99_CH04037 [flp]/AMJ99_PC00320 [flp] and pleD.
AMJ99_CH01373 [divJ] activates divK and pleD by phosphorylation.
dnaA induces expression of dnaB.
lon inhibits ccrM.
The complex of clpP-1/clpP-2/clpP-3 + clpX inhibits ctrA.
The complex of clpP-1/clpP-2/clpP-3 + clpX inhibits AMJ99_CH03851 [cpdR]/AMJ99_CH04074 [cpdR].

Genes:
lon (AMJ99_CH01697): ATP-dependent protease La [K01338; EC 3.4.21.53]
clpP-1 (AMJ99_CH01536): ATP-dependent Clp protease proteolytic subunit 1 [K01358; EC 3.4.21.92]
clpP-2 (AMJ99_CH01695): ATP-dependent Clp protease proteolytic subunit 2 [K01358; EC 3.4.21.92]
clpP-3 (AMJ99_CH03274): ATP-dependent Clp protease proteolytic subunit 3 [K01358; EC 3.4.21.92]
dnaA (AMJ99_CH00371): chromosomal replication initiation protein DnaA [K02313]
dnaB (AMJ99_CH01563): replicative DNA helicase [K02314; EC 5.6.2.3]
pleD (AMJ99_CH01741): response regulator PleD [K02488; EC 2.7.7.65]
murG (AMJ99_CH03012): undecaprenyldiphospho-muramoylpentapeptide beta-N-acetylglucosaminyltransferase [K02563; EC 2.4.1.227]
AMJ99_CH00207: Flp/Fap pilin component protein [K02651]
AMJ99_CH04037: Flp/Fap pilin component protein [K02651]
AMJ99_PC00320: hypothetical protein [K02651]
ftsZ-1 (AMJ99_CH02783): cell division protein FtsZ 1 [K03531]
ftsZ-2 (AMJ99_CH03005): cell division protein FtsZ 2 [K03531]
clpX (AMJ99_CH01696): ATP-dependent Clp protease ATP-binding subunit [K03544]
ftsW (AMJ99_CH03013): cell division protein FtsW [K03588; EC 2.4.99.28]
ftsQ (AMJ99_CH03007): cell division protein FtsQ [K03589]
ftsA (AMJ99_CH03006): cell division protein FtsA [K03590]
AMJ99_CH01413: sensor histidine kinase protein [K07716; EC 2.7.13.3]
AMJ99_CH02578: sensor histidine kinase protein [K07716; EC 2.7.13.3]
AMJ99_CH01373: sensor histidine kinase protein [K11357; EC 2.7.13.3]
divK (AMJ99_CH01740): polar-differentiation response regulator DivK [K11443]
AMJ99_CH02059: Zn-dependent metallopeptidase protein [K11749; EC 3.4.24.-]
ccrM (AMJ99_CH01010): site-specific (adenine-specific) DNA-methyltransferase [K13581; EC 2.1.1.72]
ctrA (AMJ99_CH03577): cell cycle response regulator CtrA [K13584]
AMJ99_CH02461: sensor histidine kinase/response regulator hybrid protein [K13587; EC 2.7.13.3]
AMJ99_CH03579: hypothetical protein [K13588]
AMJ99_CH03851: response regulator CheY-like domain-containing protein [K13589]
AMJ99_CH04074: response regulator CheY-like domain-containing protein [K13589]

This pathway is Cell cycle - Caulobacter - Rhizobium esperanzae.
KEGG pathway rez04112
Class: Cellular Processes > Cell growth and death
